Organism: Trueperella pyogenes TP6375, genome GCF_000612055.1 (Actinomycetota); 4 of 14 orthologous groups of one pathway present.

- GlnS, Glutamyl-tRNA synthetase (COG0008; EC 6.1.1.17): CQ11_RS03655 (WP_051521904.1, 498 aa), CQ11_RS08575 (WP_025296846.1, 302 aa)
  tRNA(Glu) + L-glutamate + ATP = L-glutamyl-tRNA(Glu) + AMP + diphosphate
- HemL, Glutamate-1-semialdehyde aminotransferase (COG0001; EC 5.4.3.8): CQ11_RS11195 (WP_025297067.1, 409 aa)
  (S)-4-amino-5-oxopentanoate = 5-aminolevulinate
- HemN, Coproporphyrinogen III oxidase, SAM-dependent (COG0635; EC 1.3.98.3): CQ11_RS02735 (WP_025295976.1, 386 aa)
  coproporphyrinogen III + 2 S-adenosyl-L-methionine = protoporphyrinogen IX + 2 5'-deoxyadenosine + 2 L-methionine + 2 CO2
- HemH, Protoheme ferro-lyase (ferrochelatase) (COG0276; EC 4.99.1.1): CQ11_RS06595 (WP_025296538.1, 323 aa)
Not found in this genome: HemA (COG0373), HemB (COG0113), HemC (COG0181), HemD (COG1587), HemE (COG0407), HemF (COG0408), FldA (COG0716), HemY (COG1232), HemJ (COG1981), CysG2 (COG1648)

Pathway or system: Heme biosynthesis.
